A KEGG organism pathway
Organism: Staphylococcus chromogenes (Prokaryotes > Bacteria > Bacilli > Staphylococcus)
Derived from the reference map by orthology, which does not show that the pathway is active here.

[Reactions]
* 4-Methylcatechol => 2-Hydroxy-5-methyl-cis,cis-muconic semialdehyde. 4-Methylcatechol + Oxygen <=> 2-Hydroxy-5-methyl-cis,cis-muconic semialdehyde (R05295, EC 1.13.11.2). Catalysed by catechol 2,3-dioxygenase: DWB92_10015.
* 2-Hydroxy-5-methyl-cis,cis-muconate <=> 2-Oxo-5-methyl-cis-muconate (R05389, EC 5.3.2.6). Catalysed by 4-oxalocrotonate tautomerase: DWB92_07065.
* 2,3-Dihydroxytoluene => 2-Hydroxy-6-keto-2,4-heptadienoate. 2,3-Dihydroxytoluene + Oxygen <=> 2-Hydroxy-6-keto-2,4-heptadienoate (R04089, EC 1.13.11.2). Catalysed by catechol 2,3-dioxygenase: DWB92_10015.

Name of this pathway: Xylene degradation - Staphylococcus chromogenes
KEGG pathway schr00622
Class: Metabolism > Xenobiotics biodegradation and metabolism
